Organism: Tumebacillus avium AR23208, genome GCF_002162355.1 (Bacilli); 8 of 12 orthologous groups of one pathway present.

- RlmH, 23S rRNA pseudoU1915 N3-methylase RlmH (COG1576; EC 2.1.1.177): CBW65_RS06655 (WP_087456195.1, 159 aa)
  pseudouridine(1915) in 23S rRNA + S-adenosyl-L-methionine = N(3)-methylpseudouridine(1915) in 23S rRNA + S-adenosyl-L-homocysteine + H(+)
- RlmK, 23S rRNA G2069 N7-methylase RlmK or C1962 C5-methylase RlmI (COG1092; EC 2.1.1.264): CBW65_RS14180 (WP_087457387.1, 403 aa)
  guanosine(2069) in 23S rRNA + S-adenosyl-L-methionine = N(2)-methylguanosine(2069) in 23S rRNA + S-adenosyl-L-homocysteine + H(+)
- RlmL, 23S rRNA G2445 N2-methylase RlmL (COG0116; EC 2.1.1.173): CBW65_RS11575 (WP_087456952.1, 382 aa)
  guanosine(2445) in 23S rRNA + S-adenosyl-L-methionine = N(2)-methylguanosine(2445) in 23S rRNA + S-adenosyl-L-homocysteine + H(+)
- RlmM, 23S rRNA C2498 (ribose-2'-O)-methylase RlmM (COG2933; EC 2.1.1.186): CBW65_RS00600 (WP_087455096.1, 344 aa)
  cytidine(2498) in 23S rRNA + S-adenosyl-L-methionine = 2'-O-methylcytidine(2498) in 23S rRNA + S-adenosyl-L-homocysteine + H(+)
- RlmN, 23S rRNA A2503 and tRNA A37 adenine C2-methylase RlmN (COG0820; EC 2.1.1.192): CBW65_RS16510 (WP_087459268.1, 360 aa)
  (1) adenosine(2503) in 23S rRNA + 2 reduced [2Fe-2S]-[ferredoxin] + 2 S-adenosyl-L-methionine = 2-methyladenosine(2503) in 23S rRNA + 5'-deoxyadenosine + L-methionine + 2 oxidized [2Fe-2S]-[ferredoxin] + S-adenosyl-L-homocysteine. (2) adenosine(37) in tRNA + 2 reduced [2Fe-2S]-[ferredoxin] + 2 S-adenosyl-L-methionine = 2-methyladenosine(37) in tRNA + 5'-deoxyadenosine + L-methionine + 2 oxidized [2Fe-2S]-[ferredoxin] + S-adenosyl-L-homocysteine
- RlhA, 23S rRNA C2501 and tRNA U34 5'-hydroxylation protein RlhA/YrrN/YrrO (COG0826): CBW65_RS14525 (WP_087457449.1, 835 aa)
- RluA, 23S rRNA- or tRNA-specific pseudouridine synthase RluA (COG0564; EC 5.4.99.28;EC 5.4.99.29): CBW65_RS11955 (WP_087457024.1, 308 aa), CBW65_RS16255 (WP_087457697.1, 326 aa), CBW65_RS19745 (WP_087458313.1, 306 aa), CBW65_RS21775 (WP_087458661.1, 304 aa)
  uridine(32) in tRNA = pseudouridine(32) in tRNA; uridine(746) in 23S rRNA = pseudouridine(746) in 23S rRNA
- MrnC, 23S rRNA maturation mini-RNase III (COG1939; EC 3.1.26.-): CBW65_RS08235 (WP_087456432.1, 156 aa)
Not found in this genome: RlmE (COG0293), RlmF (COG3129), RlmJ (COG2961), YhaM (COG3481)

Pathway or system: 23S rRNA modification.
